GMP biosynthesis in Promicromonospora citrea

Class: Purine metabolism. Proteins placed by automatic annotation (unreviewed entries).

Sub-pathway: GMP from XMP (L-Gln route)
Step 1 of 1: GMP synthase (glutamine-hydrolyzing) (EC 6.3.5.2). Genes: guaA (GCM10010102_05790, A0A8H9GE16)
  XMP + L-glutamine + ATP + H2O = GMP + L-glutamate + AMP + diphosphate + 2 H(+) [RHEA:11680]
